Menaquinone biosynthesis in Gelria Kuro-4

Genome GCF_019668485.1 (Clostridia); 2 of 12 orthologous groups present.

- FadM, 1,4-dihydroxy-2-naphthoyl-CoA hydrolase (COG0824; EC 3.1.2.28): K5554_RS10870 (WP_221038483.1, 156 aa)
- MenA, 1,4-dihydroxy-2-naphthoate polyprenyltransferase (COG1575; EC 2.5.1.74): K5554_RS03120 (WP_221039691.1, 307 aa), K5554_RS03770 (WP_255565577.1, 297 aa)
Not found in this genome: MenF (COG1169), MenD (COG1165), MenH (COG0596), MenC (COG1441), MenE/FadK (COG0318), MenB (COG0447), MqnA (COG1427), Add (COG1816), MtnN (COG0775), MqnD (COG2107)
